A KEGG organism pathway
Organism: Mediterraneibacter flintii 13CB18C
Projected from a reference pathway through KEGG orthologs, so not all of it need apply to this organism.
Only part of this genome's gene assignments is listed here.

[Reactions]
(2S,4S)-4-Hydroxy-2,3,4,5-tetrahydrodipicolinate => 2,3,4,5-Tetrahydrodipicolinate. 2,3,4,5-Tetrahydrodipicolinate + NAD+ + H2O <=> (2S,4S)-4-Hydroxy-2,3,4,5-tetrahydrodipicolinate + NADH + H+ (R04198, EC 1.17.1.8). Catalysed by 4-hydroxy-tetrahydrodipicolinate reductase: dapB (Meflin_13560).
(2S,4S)-4-Hydroxy-2,3,4,5-tetrahydrodipicolinate => 2,3,4,5-Tetrahydrodipicolinate. 2,3,4,5-Tetrahydrodipicolinate + NADP+ + H2O <=> (2S,4S)-4-Hydroxy-2,3,4,5-tetrahydrodipicolinate + NADPH + H+ (R04199, EC 1.17.1.8). Catalysed by 4-hydroxy-tetrahydrodipicolinate reductase: dapB.

This pathway is Monobactam biosynthesis - Mediterraneibacter flintii 13CB18C.
KEGG pathway mfln00261
Class: Metabolism > Biosynthesis of other secondary metabolites
